Organism: Tarenaya hassleriana
Source: SpiderflowerCyc enzyme list, placed on PMN pathways by enzyme name (computationally predicted pathway/genome database)

Reaction steps:
1. α-D-galactopyranose + ATP => H+ + α-D-galactose 1-phosphate + ADP (EC 2.7.1.6)
   enzyme: galactokinase, encoded by LOC104818876
2. H+ + α-D-galactose 1-phosphate + UTP => UDP-α-D-galactose + diphosphate (EC 2.7.7.10, 2.7.7.64)
   enzyme: UDP-galactose pyrophosphorylase, encoded by LOC104827270, LOC104808371
3. UDP-α-D-galactose <=> UDP-α-D-glucose (EC 5.1.3.2)
   enzyme: UDP-glucose 4-epimerase, encoded by LOC104815119, LOC104817634, LOC104818090, LOC104818876, LOC104809329, LOC104809414

Genes (8): LOC104818876, LOC104827270, LOC104808371, LOC104815119, LOC104817634, LOC104818090, LOC104809329, LOC104809414

The pathway described above is: D-galactose detoxification

Identifier: PWY-3821
Synonyms: UDP-D-galatose biosynthesis (from D-galactose)
Pathway class: Detoxification
Linked pathways: UDP-α-D-glucose -> UDP-α-D-xylose biosynthesis -> sucrose biosynthesis I (from photosynthesis)
Evidence in the reference record: computational

Summary (from the reference record of this pathway):
Even at low concentrations, free galactose and its derivatives are toxic to plants. This has been shown to be due to the inhibition of incorporation of glucose into cellulose, which in turns results in an inhibition of elongation of growth. However the molecular basis galactose toxicity is unclear. Feeding inhibitory concentrations of external galactose to intact roots is linked to an increase in galactose-1-phosphate but a decrease of UDP-galactose. It was shown that galactose-1-phosphate can act as a competitive inhibitor of UTP:glucose-1-phosphate uridyl transferase thereby inhibiting the formation of UDP-glucose, a precursor of cellulose biosynthesis (note that it was subsequently argued that the concentration of galactose-1-phosphate used in the experiment is unlikely to be physiological [PMID 9225860]. Other studies using galactose-resistant cell lines offered UDP-galactose as the main toxic metabolite (resistant lines were characterized by increased levels of UDP-galactose-4-epimerase). Irrespective of the exact mode of toxicity, plants must exercise a tight control over the levels of free galactose and its phosphorylated derivatives. Although galactose degradation is often understood to occur via the transfer of the UDP moiety of UDP-glucose to galactose-1-phosphate to form UDP-galactose (Leloir pathway, see galactose degradation I (Leloir pathway)), the degradation of galactose has also been shown in plants to occur via the conversion of galactose-1-phosphate to UDP-galactose by an uridyltransferase using UTP as uridine diphosphate source. The uridylation of galactose-1-phosphate is followed by the epimerization of UDP-galactose into UDP-glucose which is thought to play a central role as 'branch point' metabolite (formation of glucose-1-phosphate for energy needs, synthesis of transportable sucrose, or cell-wall synthesis in developing seedlings).
